Pyruvate fermentation in Okeania hirsuta

Class: Fermentation. Proteins placed by automatic annotation (unreviewed entries).

Sub-pathway: formate from pyruvate
Step 1 of 1: formate C-acetyltransferase (EC 2.3.1.54). Genes: pflB (D5R40_30710, A0A3N6QZG4)
  formate + acetyl-CoA = pyruvate + CoA [RHEA:11844]
